Organism: Rattus norvegicus (translated from human by orthology)
Evidence: text mining, prediction, high-throughput screens or automatic expansion of pathway diagrams; not curated as such by hand

Text-mined or predicted regulation:
Transcription factors without a cited paper, each regulates transcription of [this gene product]: A0A0G2K331, A6JIQ4, A6KCI3, Arid3a, E2f5 [ReMap, DoRothEA confidence D]; A0A8I5ZMQ8, A6IHU9, Egr1, Ets1, Fos, Hnf4a, Mitf, Spi1, Tfap2c, Zfp263 [PAZAR, DoRothEA confidence D]; Gata2 [HOCOMOCO, PAZAR, DoRothEA confidence C]; Lyl1 [ARACNe-GTEx, ReMap, DoRothEA confidence C]

Target: Dusp2
Identifier: A6HQ12